MapMan bin: Photosynthesis > photophosphorylation > cytochrome b6/f complex > assembly > CCS cytochrome f/c6 maturation system (system II) > assembly factor (CcsA)
Species: Manihot esculenta
Database: MapMan bin assignment (MapMan store resource 540)
Identifier: 1.1.2.9.2.1
Parent bin: Photosynthesis > photophosphorylation > cytochrome b6/f complex > assembly > CCS cytochrome f/c6 maturation system (system II)

Genes assigned to this bin (2):
- ccsA (cytochrome c biogenesis protein)
- manes.07g086000
